Metabolic network bigg_iCHOv1 of Cricetulus griseus (Chinese hamster) (Cricetulus barabensis griseus): one group of reactions.

- Glutamate 5-kinase (m) (GLU5Km): ATP + L-glutamate => ADP + L-glutamyl 5-phosphate [mitochondrion]. Genes: Aldh18a1
- Glycerate kinase (GLYCK): (R)-glycerate + ATP => ADP + H(+) + (2R)-3-phosphoglycerate [cytoplasm]. Genes: Glyctk
- ATP:(R)-glycerate 3-phosphotransferase Glycine, serine and threonine metabolism (r0340): (R)-glycerate + ATP => ADP + H(+) + (2R)-3-phosphoglycerate [mitochondrion]. Genes: Glyctk
- Glycerate kinase (GLYCK2): (R)-glycerate + ATP => ADP + H(+) + (2R)-2-phosphoglycerate [cytoplasm]. Genes: Glyctk
- NAD kinase (NADK): NAD(+) + ATP => ADP + NADP(+) + H(+) [cytoplasm]. Genes: Nadk
- Nucleoside-diphosphate kinase (ATP:dTDP) (NDPK4): ADP + dTTP <=> ATP + dTDP [cytoplasm]. Genes: Ak9 or Ak1 or Ak7 or Ak5 or Nme7 or Ak8 or Nme5 or (LOC100765627 and LOC100765914) or Nme3 or Nme6
- ATP:dTDP phosphotransferase, mitochondria (NDPK4m): ADP + dTTP <=> ATP + dTDP [mitochondrion]. Genes: Nme4
- Nucleoside-diphosphate kinase (ATP:dTDP), nuclear (NDPK4n): ADP + dTTP <=> ATP + dTDP [nucleus]. Genes: LOC100765627 and LOC100765914
- Nucleoside-diphosphate kinase (ATP:dUDP) (NDPK6): ADP + dUTP <=> ATP + dUDP [cytoplasm]. Genes: Ak9 or Cmpk1 or Ak1 or Ak7 or Ak5 or Nme7 or Ak8 or Nme5 or (LOC100765627 and LOC100765914) or Nme3 or Nme6
- ATP:dUDP phosphotransferase, mitochondria (NDPK6m): ADP + dUTP <=> ATP + dUDP [mitochondrion]. Genes: Nme4
- Nucleoside-diphosphate kinase (ATP:dUDP), nuclear (NDPK6n): ADP + dUTP <=> ATP + dUDP [nucleus]. Genes: LOC100765627 and LOC100765914
- Nucleoside-diphosphate kinase (ATP:dCDP) (NDPK7): ADP + dCTP <=> ATP + dCDP [cytoplasm]. Genes: Ak9 or Ak1 or Ak7 or Ak5 or Nme7 or Ak8 or Nme5 or (LOC100765627 and LOC100765914) or Nme3 or Nme6
- ATP:dCDP phosphotransferase, mitochondria (NDPK7m): ADP + dCTP <=> ATP + dCDP [mitochondrion]. Genes: Nme4
- Nucleoside-diphosphate kinase (ATP:dCDP), nuclear (NDPK7n): ADP + dCTP <=> ATP + dCDP [nucleus]. Genes: LOC100765627 and LOC100765914
- Nucleoside-diphosphate kinase (ATP:dADP) (NDPK8): ADP + dATP <=> ATP + dADP [cytoplasm]. Genes: Ak9 or Ak1 or Ak7 or Ak5 or Nme7 or Ak8 or Nme5 or (LOC100765627 and LOC100765914) or Nme3 or Nme6
- Nucleoside-diphosphate kinase, mitochondria (NDPK8m): ADP + dATP <=> ATP + dADP [mitochondrion]. Genes: Nme4
- Nucleoside-diphosphate kinase (ATP:dADP), nuclear (NDPK8n): ADP + dATP <=> ATP + dADP [nucleus]. Genes: LOC100765627 and LOC100765914
- Pantothenate kinase (PNTK): ATP + (R)-pantothenate => ADP + H(+) + (R)-4'-phosphopantothenate [cytoplasm]. Genes: Pank3 or Pank4 or Pank1
- Pantothenate kinase (mitochondrial) (PNTKm): ATP + (R)-pantothenate => ADP + H(+) + (R)-4'-phosphopantothenate [mitochondrion]. Genes: Pank2
- Pyridoxamine kinase (PYDAMK): ATP + pyridoxamine => ADP + H(+) + pyridoxamine 5'-phosphate [cytoplasm]. Genes: LOC100751202 or I79_024458
- Pyridoxal kinase (PYDXK): ATP + pyridoxal => ADP + pyridoxal 5'-phosphate + H(+) [cytoplasm]. Genes: LOC100751202 or I79_024458
- Pyridoxine kinase (PYDXNK): ATP + pyridoxine => ADP + H(+) + pyridoxine 5'-phosphate [cytoplasm]. Genes: LOC100751202 or I79_024458
- Pyruvate kinase (PYK): ADP + H(+) + phosphoenolpyruvate => ATP + pyruvate [cytoplasm]. Genes: Pkm or Pklr
- Thymidine kinase (ATP:thymidine) (TMDK1): ATP + thymidine => ADP + H(+) + dTMP [cytoplasm]. Genes: I79_004774 or Tk2
- Thymidine kinase (ATP:thymidine) (TMDK1m): ATP + thymidine => ADP + H(+) + dTMP [mitochondrion]. Genes: Tk2
- Thiamine diphosphokinase (TMDPK): ATP + thiamine => AMP + H(+) + thiamine diphosphate [cytoplasm]. Genes: Tpk1
- Thiamine diphosphate kinase (TMDPPK): ATP + thiamine diphosphate => ADP + thiamine triphosphate [cytoplasm]
- Uridylate kinase (dUMP) (URIDK2r): ADP + dUDP <=> ATP + dUMP [cytoplasm]. Genes: Cmpk1 or Dtymk
- Uridylate kinase (dUMP), mitochondrial (URIDK2m): ADP + dUDP <=> ATP + dUMP [mitochondrion]. Genes: Cmpk2
- Glycolysis / Glyconeogenesis (r0357): ITP + beta-D-fructose => IDP + beta-D-fructose 6-phosphate + H(+) [cytoplasm]
- Glycolysis / Glyconeogenesis (r0358): beta-D-fructose + dATP => beta-D-fructose 6-phosphate + H(+) + dADP [cytoplasm]
- Mannose 1 phosphate guanylyltransferase (MAN1PT): GTP + alpha-D-mannose 1-phosphate + H(+) => GDP-alpha-D-mannose + diphosphate [cytoplasm]. Genes: Gmppb or (Gmppb and Gmppa)
- Mannose-1-phosphate guanylyltransferase (GDP) (MAN1PT2): GDP + alpha-D-mannose 1-phosphate + H(+) => GDP-alpha-D-mannose + phosphate [cytoplasm]. Genes: Gmppb or Gmppa
- Mevalonate kinase (atp) (MEVK1x): (R)-mevalonate + ATP => ADP + H(+) + (R)-5-phosphomevalonate [peroxisome]. Genes: Mvk
- Mevalonate kinase atp (MEVK1): (R)-mevalonate + ATP => ADP + H(+) + (R)-5-phosphomevalonate [cytoplasm]. Genes: Mvk
- Nucleoside-diphosphate kinase (ATP dIDP) (NDPK10): ADP + dITP <=> ATP + dIDP [cytoplasm]. Genes: Ak9 or Cmpk1 or Ak1 or Ak7 or Ak5 or Nme7 or Ak8 or Nme5 or (LOC100765627 and LOC100765914) or Nme3 or Nme6
- Nucleoside-diphosphate kinase (ATP:dIDP), mitochondrial (NDPK10m): ADP + dITP <=> ATP + dIDP [mitochondrion]. Genes: Nme4
- Nucleoside-diphosphate kinase (ATP:dIDP), nuclear (NDPK10n): ADP + dITP <=> ATP + dIDP [nucleus]. Genes: LOC100765627 and LOC100765914
- 6 phosphofructo 2 kinase (PFK26): beta-D-fructose 6-phosphate + ATP => ADP + H(+) + beta-D-fructose 2,6-bisphosphate [cytoplasm]. Genes: Pfkfb1 or Pfkfb2 or Pfkfb3 or Pfkfb4
- ATP:Sedoheptulose 7-phosphate 1-phosphotransferase (r0408): ATP + D-sedoheptulose 7-phosphate => ADP + H(+) + D-sedoheptulose 1,7-bisphosphate [cytoplasm]
- Phosphatidylinositol 3-phosphate 4-kinase (PI3P4K_cho): ATP + 1-phosphatidyl-1D-myo-inositol 3-phosphate(3-) => ADP + 1-phosphatidyl-1D-myo-inositol 3,4-bisphosphate(5-) [cytoplasm]. Genes: LOC100750926 or Pip4k2a or Pip4k2b or Pip5k1c or Pip5k1a
- Phosphatidylinositol 3-phosphate 4-kinase, nuclear (PI3P4Kn_cho): ATP + 1-phosphatidyl-1D-myo-inositol 3-phosphate(3-) => ADP + 1-phosphatidyl-1D-myo-inositol 3,4-bisphosphate(5-) [nucleus]
- RE2972 (RE2972R): ADP + Phosphatidylinositol 4,5-bisphosphate <=> ATP + 1-phosphatidyl-1D-myo-inositol 5-phosphate(3-) [endoplasmic reticulum]. Genes: Pip4k2a or Pip4k2b or Pip4k2c
- RE2972 (RE2972G): ADP + Phosphatidylinositol 4,5-bisphosphate <=> ATP + 1-phosphatidyl-1D-myo-inositol 5-phosphate(3-) [Golgi apparatus]
- Phosphatidylinositol-5-phosphate 4-kinase (PI5P4K_cho): ATP + 1-phosphatidyl-1D-myo-inositol 5-phosphate(3-) => ADP + Phosphatidylinositol 4,5-bisphosphate [cytoplasm]. Genes: Pip4k2a or Pip4k2b or Pip4k2c
- RE2972 (RE2972M): ATP + 1-phosphatidyl-1D-myo-inositol 5-phosphate(3-) => ADP + Phosphatidylinositol 4,5-bisphosphate [mitochondrion]
- Phosphatidylinositol-5-phosphate 4-kinase, nuclear (PI5P4Kn_cho): ATP + 1-phosphatidyl-1D-myo-inositol 5-phosphate(3-) => ADP + Phosphatidylinositol 4,5-bisphosphate [nucleus]
- RE2974 (RE2974R): ADP + 1-phosphatidyl-1D-myo-inositol 3,5-bisphosphate(5-) <=> ATP + 1-phosphatidyl-1D-myo-inositol 3-phosphate(3-) [endoplasmic reticulum]. Genes: LOC100750926 or Pip5k1c or Pip5k1a
- RE2974 (RE2974G): ADP + 1-phosphatidyl-1D-myo-inositol 3,5-bisphosphate(5-) <=> ATP + 1-phosphatidyl-1D-myo-inositol 3-phosphate(3-) [Golgi apparatus]. Genes: LOC100750926 or Pip5k1c or Pip5k1a
- Phosphatidylinositol 3-phosphate 5-kinase (PI3P5K_cho): ATP + 1-phosphatidyl-1D-myo-inositol 3-phosphate(3-) => ADP + 1-phosphatidyl-1D-myo-inositol 3,5-bisphosphate(5-) [cytoplasm]. Genes: LOC100750926 or Pip5k1c or Pip5k1a or Pikfyve
- RE2974 (RE2974N): ADP + 1-phosphatidyl-1D-myo-inositol 3,5-bisphosphate(5-) <=> ATP + 1-phosphatidyl-1D-myo-inositol 3-phosphate(3-) [nucleus]
- Phosphatidylinositol 4,5-bisphosphate 3-kinase (PI45P3K_cho): ATP + Phosphatidylinositol 4,5-bisphosphate => ADP + 1-phosphatidyl-1D-myo-inositol 3,4,5-trisphosphate(7-) [cytoplasm]. Genes: (Pik3ca and Pik3r2) or (Pik3ca and LOC100774067) or (Pik3ca and Pik3r1) or (Pik3cb and Pik3r2) or (Pik3cb and LOC100774067) or (Pik3cb and Pik3r1) or (Pik3cd and Pik3r2) or (Pik3cd and LOC100774067) or (Pik3cd and Pik3r1)
- Phosphatidylinositol 4,5-bisphosphate 3-kinase, nuclear (PI45P3Kn_cho): ATP + Phosphatidylinositol 4,5-bisphosphate => ADP + 1-phosphatidyl-1D-myo-inositol 3,4,5-trisphosphate(7-) [nucleus]
- Phosphatidylinositol 4-phosphate 3-kinase (PI4P3K_cho): ATP + 1-phosphatidyl-1D-myo-inositol 4-phosphate(3-) => ADP + 1-phosphatidyl-1D-myo-inositol 3,4-bisphosphate(5-) [cytoplasm]. Genes: (Pik3ca and Pik3r2) or (Pik3ca and LOC100774067) or (Pik3ca and Pik3r1) or (Pik3cb and Pik3r2) or (Pik3cb and LOC100774067) or (Pik3cb and Pik3r1) or (Pik3r5 and Pik3cg) or (Pik3r6 and Pik3cg) or Pik3c2g or Pik3c2a or (Pik3cd and Pik3r2) or (Pik3cd and LOC100774067) or (Pik3cd and Pik3r1) or I79_013006
- Phosphatidylinositol 4-phosphate 3-kinase, nuclear (PI4P3Kn_cho): ATP + 1-phosphatidyl-1D-myo-inositol 4-phosphate(3-) => ADP + 1-phosphatidyl-1D-myo-inositol 3,4-bisphosphate(5-) [nucleus]
- Phosphatidylinositol 4-phosphate 5-kinase (PI4P5K_cho): ATP + 1-phosphatidyl-1D-myo-inositol 4-phosphate(3-) => ADP + Phosphatidylinositol 4,5-bisphosphate [cytoplasm]. Genes: LOC100750926 or Pip5k1c or Pip5k1a
- Phosphatidylinositol 4-phosphate 5-kinase, nuclear (PI4P5Kn_cho): ATP + 1-phosphatidyl-1D-myo-inositol 4-phosphate(3-) => ADP + Phosphatidylinositol 4,5-bisphosphate [nucleus]
- Phosphatidylinositol 3-kinase (PIK3_cho): ATP + 1-phosphatidyl-1D-myo-inositol(1-) => ADP + 1-phosphatidyl-1D-myo-inositol 3-phosphate(3-) [cytoplasm]. Genes: (Pik3ca and Pik3r2) or (Pik3ca and LOC100774067) or (Pik3ca and Pik3r1) or (Pik3cb and Pik3r2) or (Pik3cb and LOC100774067) or (Pik3cb and Pik3r1) or (Pik3r5 and Pik3cg) or (Pik3r6 and Pik3cg) or Pik3c2g or Pik3c2a or (Pik3c3 and Pik3r4) or (Pik3cd and Pik3r2) or (Pik3cd and LOC100774067) or (Pik3cd and Pik3r1) or I79_013006
- Phosphatidylinositol 3-kinase, nuclear (PIK3n_cho): ATP + 1-phosphatidyl-1D-myo-inositol(1-) => ADP + 1-phosphatidyl-1D-myo-inositol 3-phosphate(3-) [nucleus]
- Phosphatidylinositol 4-kinase (PIK4_cho): ATP + 1-phosphatidyl-1D-myo-inositol(1-) => ADP + 1-phosphatidyl-1D-myo-inositol 4-phosphate(3-) [cytoplasm]. Genes: Pi4k2a or Pi4kb or I79_009515
- Phosphatidylinositol 4-kinase, nuclear (PIK4n_cho): ATP + 1-phosphatidyl-1D-myo-inositol(1-) => ADP + 1-phosphatidyl-1D-myo-inositol 4-phosphate(3-) [nucleus]
- RE1441 (RE1441R): ATP + 1-phosphatidyl-1D-myo-inositol(1-) => ADP + 1-phosphatidyl-1D-myo-inositol 5-phosphate(3-) [endoplasmic reticulum]
- RE1441 (RE1441G): ADP + 1-phosphatidyl-1D-myo-inositol 5-phosphate(3-) <=> ATP + 1-phosphatidyl-1D-myo-inositol(1-) [Golgi apparatus]. Genes: LOC100750926 or Pip5k1c or Pip5k1a
- Phosphatidylinositol 5-kinase (PIK5_cho): ATP + 1-phosphatidyl-1D-myo-inositol(1-) => ADP + 1-phosphatidyl-1D-myo-inositol 5-phosphate(3-) [cytoplasm]. Genes: LOC100750926 or Pip5k1c or Pip5k1a
- Phosphatidylinositol 5-kinase, nuclear (PIK5n_cho): ATP + 1-phosphatidyl-1D-myo-inositol(1-) => ADP + 1-phosphatidyl-1D-myo-inositol 5-phosphate(3-) [nucleus]
- Phosphomevalonate kinase (PMEVKx): ATP + (R)-5-phosphomevalonate => ADP + (R)-5-diphosphomevalonate [peroxisome]. Genes: Pmvk
- Phosphomevalonate kinase (PMEVK): ATP + (R)-5-phosphomevalonate => ADP + (R)-5-diphosphomevalonate [cytoplasm]. Genes: Pmvk
- Phosphatidylserine synthase cho (PSSA1_cho): Phosphatidylcholine + L-serine <=> Phosphatidylserine + choline [cytoplasm]. Genes: Ptdss1
- Selenophosphate synthase (SELNPS_cho): hydrogenselenide + ATP + H2O => selenophosphate + AMP + 2 H(+) + phosphate [cytoplasm]. Genes: Sephs2 or Sephs1
- Triokinase (TRIOK): ATP + D-glyceraldehyde + H(+) => ADP + glyceraldehyde 3-phosphate [cytoplasm]. Genes: Tkfc
- Glycolysis / Glyconeogenesis (r0360): ITP + D-mannose => IDP + alpha-D-mannose 6-phosphate + H(+) [cytoplasm]
- Glycolysis / Glyconeogenesis (r0361): D-mannose + dATP => alpha-D-mannose 6-phosphate + H(+) + dADP [cytoplasm]
- CTP:N-acylneuraminate cytidylyltransferase Aminosugars metabolism (r0668): CTP + N-glycoloylneuraminate <=> diphosphate + CMP-N-glycoloyl-beta-neuraminate [cytoplasm]
- Cardiolipin synthase (cho) (CLS_cho): CMP + Cardiolipin <=> Phosphatidylglycerol(1-) + CDP-diacylglycerol(2-) [cytoplasm]. Genes: 103159960
- Hydroxylysine kinase (HOLYSK): GTP + Erythro-5-hydroxy-L-lysine => GDP + 5-Phosphonooxy-L-lysine [cytoplasm]. Genes: Hykk
- UTP-glucose-1-phosphate uridylyltransferase (irreversible) (GALUi): UTP + D-glucopyranose 1-phosphate + H(+) <=> diphosphate + UDP-alpha-D-glucose [cytoplasm]. Genes: I79_008637
- UDPglucose--hexose-1-phosphate uridylyltransferase (UGLT): UDP-alpha-D-galactose + D-glucopyranose 1-phosphate <=> UDP-alpha-D-glucose + alpha-D-galactose 1-phosphate [cytoplasm]. Genes: Galt
- CoA:apo-[acyl-carrier-protein] pantetheinephosphotransferase Pantothenate and CoA biosynthesis (r0368): CoA + Apoprotein [acyl carrier protein] => adenosine 3',5'-bisphosphate + acyl carrier protein [cytoplasm]
- Phosphatidylinositol synthase (Homo sapiens) (CDIPTr_cho): CMP + 1-phosphatidyl-1D-myo-inositol(1-) <=> myo-inositol + CDP-diacylglycerol(2-) [cytoplasm]. Genes: Cdipt
- Ceramide kinase (CERK_cho): ATP + N-acylsphingosine => ADP + Ceramide 1-phosphate(2-) [cytoplasm]. Genes: Cerk
- Deoxyguanylate kinase (dGMP:ATP) (DGK1): ADP + dGDP <=> ATP + dGMP [cytoplasm]. Genes: Guk1
- Deoxyguanosine kinase (DGNSK): ATP + 2'-deoxyguanosine => ADP + H(+) + dGMP [cytoplasm]
- Deoxyguanosine kinase (DGNSKm): ATP + 2'-deoxyguanosine => ADP + H(+) + dGMP [mitochondrion]. Genes: Dguok
- UTP:D-fructose-6-phosphate 1-phosphotransferase (r0191): UTP + beta-D-fructose 6-phosphate => UDP + beta-D-fructose 1,6-bisphosphate + H(+) [cytoplasm]
- Glycolysis / Glyconeogenesis (r0363): ITP + beta-D-glucosamine => IDP + alpha-D-glucosamine 6-phosphate [cytoplasm]
- Glycolysis / Glyconeogenesis (r0364): beta-D-glucosamine + dATP => alpha-D-glucosamine 6-phosphate + dADP [cytoplasm]
- Guanylate kinase (GMP:ATP) (GK1): GMP + ATP <=> GDP + ADP [cytoplasm]. Genes: Guk1
- Guanylate kinase (GMP:ATP), mitochondrial (GK1m): GMP + ATP <=> GDP + ADP [mitochondrion]
- Guanosine kinase (mitochondrial) (GSNKm): guanosine + ATP => GMP + ADP + H(+) [mitochondrion]
- Pyruvate kinase(3) (PYK3): GDP + H(+) + phosphoenolpyruvate => GTP + pyruvate [cytoplasm]
- Insosine kinase (INSK): inosine + ATP => IMP + ADP + H(+) [cytoplasm]
- Insosine kinase, mitochondrial (INSKm): inosine + ATP => IMP + ADP + H(+) [mitochondrion]
- Nucleoside-diphosphate kinase (ATP:UDP) (NDPK2): UTP + ADP <=> UDP + ATP [cytoplasm]. Genes: Ak9 or Ak1 or Ak7 or Ak5 or Nme7 or Nme5 or (LOC100765627 and LOC100765914) or Nme3 or Nme6
- ATP:UDP phosphotransferase, mitochondria (NDPK2m): UTP + ADP <=> UDP + ATP [mitochondrion]. Genes: Nme4
- Nucleoside-diphosphate kinase (ATP:UDP), nuclear (NDPK2n): UTP + ADP <=> UDP + ATP [nucleus]. Genes: LOC100765627 and LOC100765914
- Nucleoside-diphosphate kinase (ATP:CDP) (NDPK3): CDP + ATP <=> CTP + ADP [cytoplasm]. Genes: Ak9 or Cmpk1 or Ak1 or Ak7 or Ak5 or Nme7 or Ak8 or Nme5 or (LOC100765627 and LOC100765914) or Nme3 or Nme6
- ATP:CDP phosphotransferase, mitochondria (NDPK3m): CDP + ATP <=> CTP + ADP [mitochondrion]. Genes: Nme4
- Nucleoside-diphosphate kinase (ATP:CDP),nuclear (NDPK3n): CDP + ATP <=> CTP + ADP [nucleus]. Genes: LOC100765627 and LOC100765914
- Nicotinate nucleotide adenylyltransferase mitochondrial (NNATm): deamido-NAD(+) + diphosphate <=> nicotinate beta-D-ribonucleotide + ATP + H(+) [mitochondrion]. Genes: Nmnat3
- ATP:nicotinamide-nucleotide adenylyltransferase, nucleus (NNATn): nicotinate beta-D-ribonucleotide + ATP + H(+) => deamido-NAD(+) + diphosphate [nucleus]. Genes: Nmnat1
- Phosphoethanolamine cytidyltransferase (PETHCT): CTP + phosphoethanolamine + H(+) => CDP-ethanolamine + diphosphate [cytoplasm]. Genes: I79_002405
- Pyruvate kinase(2) (PYK2): UDP + H(+) + phosphoenolpyruvate => UTP + pyruvate [cytoplasm]
- Pyruvate kinase(4) (PYK4): CDP + H(+) + phosphoenolpyruvate => CTP + pyruvate [cytoplasm]
- Ribosylnicotinamide kinase (RNMK): beta-nicotinamide D-riboside + ATP => ADP + H(+) + beta-nicotinamide D-ribonucleotide [cytoplasm]. Genes: LOC100751894 or Nmrk2
- Sulfate adenylyltransferase (SADT): ATP + H(+) + sulfate => adenosine 5'-phosphosulfate + diphosphate [cytoplasm]. Genes: Papss2 or I79_024353
- Sulfate adenylyltransferase, nuclear (SADTn): ATP + H(+) + sulfate => adenosine 5'-phosphosulfate + diphosphate [nucleus]. Genes: Papss2 or I79_024353
- Selenate adenylyltransferase (SELADT): ATP + 3 H(+) + selenate => adenylyl selenate + diphosphate [cytoplasm]. Genes: Papss2 or I79_024353
- UMP kinase (UMPK): UDP + ADP <=> UMP + ATP [cytoplasm]. Genes: Cmpk1
- UMP kinase (mitochondrial, ATP) (UMPKm): UDP + ADP <=> UMP + ATP [mitochondrion]. Genes: Cmpk2
- UMP kinase nuclear (UMPKn): UDP + ADP <=> UMP + ATP [nucleus]. Genes: Cmpk1
- Uridine kinase ATPUridine (URIK1): uridine + ATP => ADP + UMP + H(+) [cytoplasm]. Genes: Uck1 or Uck2
- Uridine kinase (GTP:Uridine) (URIK2): uridine + GTP => GDP + UMP + H(+) [cytoplasm]. Genes: Uck1 or Uck2
- UTP:Sedoheptulose 7-phosphate 1-phosphotransferase (r0409): UTP + D-sedoheptulose 7-phosphate => UDP + H(+) + D-sedoheptulose 1,7-bisphosphate [cytoplasm]
- CTP:D-Tagatose 6-phosphate 1-phosphotransferase Galactose metabolism (r0610): CTP + D-tagatofuranose 6-phosphate => CDP + D-tagatofuranose 1,6-bisphosphate + H(+) [cytoplasm]
- Nucleoside diphosphate kinase ATPIDP (NDPK9): ITP + ADP <=> IDP + ATP [cytoplasm]. Genes: Ak9 or Ak1 or Ak7 or Ak5 or Nme7 or Ak8 or Nme5 or (LOC100765627 and LOC100765914) or Nme3 or Nme6
- ATP:IDP phosphotransferase, mitochondria (NDPK9m): ITP + ADP <=> IDP + ATP [mitochondrion]. Genes: Nme4
- Nucleoside-diphosphate kinase (ATP:IDP), nuclear (NDPK9n): ITP + ADP <=> IDP + ATP [nucleus]. Genes: LOC100765627 and LOC100765914
- Phosphoribosylpyrophosphate synthetase (PRPPS): alpha-D-ribofuranose 5-phosphate + ATP <=> 5-phospho-alpha-D-ribose 1-diphosphate + AMP + 3 H(+) [cytoplasm]. Genes: Prps1 or LOC100759137 or Prps2
- ITP:D-Tagatose 6-phosphate 1-phosphotransferase Galactose metabolism (r0611): ITP + D-tagatofuranose 6-phosphate => IDP + D-tagatofuranose 1,6-bisphosphate + H(+) [cytoplasm]
- CTP:N-acylneuraminate cytidylyltransferase (ACNMCT): CTP + N-acetyl-beta-neuraminate => CMP-N-acetyl-beta-neuraminate + diphosphate [cytoplasm]. Genes: Cmas
- CMP sialic acid synthase, nuclear (CMPSASn): CTP + N-acetyl-beta-neuraminate => CMP-N-acetyl-beta-neuraminate + diphosphate [nucleus]. Genes: Cmas
- N-acetyl-D-mannosamine kinase (AMANK): N-acetyl-D-mannosamine + ATP + H(+) => N-acetyl-D-mannosamine 6-phosphate + ADP [cytoplasm]. Genes: Gne or Nagk
- Adenylyl-sulfate kinase (ADSK): adenosine 5'-phosphosulfate + ATP => 3'-phosphoadenylyl sulfate + ADP + H(+) [cytoplasm]. Genes: Papss2 or I79_024353
- Adenylyl-sulfate kinase, nuclear (ADSKn): adenosine 5'-phosphosulfate + ATP => 3'-phosphoadenylyl sulfate + ADP + H(+) [nucleus]. Genes: Papss2 or I79_024353
- Adentylate kinase (GTP) (ADK3): GDP + ADP <=> GTP + AMP [cytoplasm]. Genes: Ak7 or Ak5 or Ak8
- Adentylate kinase GTP (ADK3m): GDP + ADP <=> GTP + AMP [mitochondrion]. Genes: Ak3
- Adenosine kinase (ADNK1): adenosine + ATP => ADP + AMP + H(+) [cytoplasm]. Genes: Adk
- Adenosine kinase, mitochondria (ADNK1m): adenosine + ATP => ADP + AMP + H(+) [mitochondrion]
- Adenosine kinase, nucleus (ADNK1n): adenosine + ATP => ADP + AMP + H(+) [nucleus]. Genes: Adk
- Adenylyl-selenate kinase (ADSELK): adenylyl selenate + ATP + H(+) => 3'-phosphoadenylyl selenate + ADP [cytoplasm]. Genes: Papss2 or I79_024353
- Phosphopantetheine Adenylyltransferase, Extracellular (PTPATe): ATP + H(+) + (R)-4'-phosphopantetheine => 3'-dephospho-CoA + diphosphate [extracellular region]
- Pantetheine-phosphate adenylyltransferase (PTPATi): ATP + H(+) + (R)-4'-phosphopantetheine => 3'-dephospho-CoA + diphosphate [cytoplasm]. Genes: Coasy
- Panthetheine phosphate adenylyltransferase (PTPATim): ATP + H(+) + (R)-4'-phosphopantetheine => 3'-dephospho-CoA + diphosphate [mitochondrion]
- Nucleoside-diphosphate kinase (ATP:GDP) (NDPK1): GDP + ATP <=> GTP + ADP [cytoplasm]. Genes: Ak9 or Cmpk1 or Ak1 or Ak7 or Ak5 or Nme7 or Ak8 or Nme5 or (LOC100765627 and LOC100765914) or Nme3 or Nme6
- Nucleoside-diphosphate kinase (ATP:GDP), mitochondrial (NDPK1m): GDP + ATP <=> GTP + ADP [mitochondrion]. Genes: Nme4
- Nucleoside-diphosphate kinase (ATP:GDP), nuclear (NDPK1n): GDP + ATP <=> GTP + ADP [nucleus]. Genes: LOC100765627 and LOC100765914
- Choline phosphate cytididyltransferase (CHLPCTD): CTP + H(+) + phosphocholine => CDP-choline + diphosphate [cytoplasm]. Genes: Pcyt1a or Pcyt1b
- Choline-phosphate cytidylyltransferase (CPCTDTX): CTP + 2 H(+) + [2-(trimethylamino)ethyl]phosphonate => CMP-2-trimethylaminoethylphosphonate + diphosphate [cytoplasm]. Genes: Pcyt1a or Pcyt1b
- Cytidylate kinase (CMP) (CYTK1): CDP + ADP <=> CMP + ATP [cytoplasm]. Genes: Ak9 or Cmpk1 or Ak7 or Ak8
- Cytidylate kinase (CMP),mitochondrial (CYTK1m): CDP + ADP <=> CMP + ATP [mitochondrion]. Genes: Cmpk2
- Cytidylate kinase (CMP),nuclear (CYTK1n): CDP + ADP <=> CMP + ATP [nucleus]. Genes: Ak9 or Cmpk1 or Ak8 or Ak6
- Deoxycytidine kinase, nuclear (UTP) (DCK2n): UTP + 2'-deoxycytidine <=> UDP + H(+) + dCMP [nucleus]. Genes: Dck
- Dephospho-CoA kinase (DPCOAK): 3'-dephospho-CoA + ATP => ADP + CoA + H(+) [cytoplasm]. Genes: Coasy
- Dephospho CoA kinase mitochondrial (DPCOAKm): 3'-dephospho-CoA + ATP => ADP + CoA + H(+) [mitochondrion]
- DUTP:cytidine 5'-phosphotransferase (DUTCP): CMP + H(+) + dUDP <=> cytidine + dUTP [cytoplasm]
- DUTP:uridine 5'-phosphotransferase (DUTUP): uridine + dUTP <=> UMP + H(+) + dUDP [cytoplasm]
- Ethanolamine-phosphate cytidylyltransferase (EPCTX): CTP + (2-aminoethyl)phosphonate => CMP-(2-aminoethyl)phosphonate + diphosphate [cytoplasm]
- Phosphoglycerate kinase (PGK): (2R)-3-phospho-glyceroyl phosphate + ADP <=> ATP + (2R)-3-phosphoglycerate [cytoplasm]. Genes: Pgk1 or Pgk2
- Glycolysis / Glyconeogenesis (r0354): ITP + D-glucose => IDP + D-glucose 6-phosphate + H(+) [cytoplasm]
- Glycolysis / Glyconeogenesis (r0355): D-glucose + dATP => D-glucose 6-phosphate + H(+) + dADP [cytoplasm]
- Glycerol kinase (GLYK): ATP + glycerol => ADP + sn-glycerol 3-phosphate + H(+) [cytoplasm]. Genes: Gk or Gk2
- Glycerol kinase (GLYKm): ATP + glycerol => ADP + sn-glycerol 3-phosphate + H(+) [mitochondrion]
- Gluconokinase (GNK): D-gluconate + ATP => ADP + 6-phospho-D-gluconate + H(+) [cytoplasm]
- Sphingosine kinase (SPHK21c): sphing-4-enine + ATP => sphing-4-enine 1-phosphate + ADP [cytoplasm]. Genes: Sphk2 or Sphk1
- UDP-N-acetylglucosamine diphosphorylase (UAGDP): UTP + N-acetyl-alpha-D-glucosamine 1-phosphate + H(+) => diphosphate + UDP-N-acetyl-alpha-D-glucosamine [cytoplasm]. Genes: Uap1l1 or I79_013109
- ATP:1D-myo-inositol-1,3,4-trisphosphate 6-phosphotransferase (MI134PK): 1D-myo-inositol 1,3,4-trisphosphate + ATP => 1D-myo-inositol 1,3,4,6-tetrakisphosphate + ADP + H(+) [cytoplasm]. Genes: Itpk1
- Inositol 1 4 5 6 tetrakisphosphate 3 kinase nucleus (MI1456PKn): 1D-myo-inositol 1,4,5,6-tetrakisphosphate + ATP => ADP + 1D-myo-inositol 1,3,4,5,6-pentakisphosphate + H(+) [nucleus]. Genes: Ipmk
- Inositol-3,4,5,6-tetrakisphosphate 1-kinase (MI3456PK): 1D-myo-inositol 3,4,5,6-tetrakisphosphate + ATP => ADP + 1D-myo-inositol 1,3,4,5,6-pentakisphosphate + H(+) [cytoplasm]. Genes: Itpk1
- Inositol-1,3,4,6-tetrakisphosphate 5-kinase, nucleus (MI1346PKn): 1D-myo-inositol 1,3,4,6-tetrakisphosphate + ATP => ADP + 1D-myo-inositol 1,3,4,5,6-pentakisphosphate + H(+) [nucleus]. Genes: Ipmk
- Inositol-1,3,4,5,6-pentakisphosphate 2-kinase (MI13456PK): 1D-myo-inositol 1,3,4,5,6-pentakisphosphate + ATP => 1D-myo-inositol hexakisphosphate + ADP + H(+) [cytoplasm]. Genes: Ippk
- Inositol 1 4 5 triphosphate 6 kinase nucleus (MI145P6Kn): 1D-myo-inositol 1,4,5-trisphosphate + ATP => ADP + 1D-myo-inositol 1,4,5,6-tetrakisphosphate + H(+) [nucleus]. Genes: Ipmk
- Hexokinase (D-glucosamine:ATP) (HEX10): beta-D-glucosamine + ATP => ADP + alpha-D-glucosamine 6-phosphate [cytoplasm]. Genes: Hkdc1 or Hk3 or Hk2 or I79_006054 or Gck
- Hexokinase (D-fructose:ATP) (HEX7): beta-D-fructose + ATP => beta-D-fructose 6-phosphate + ADP + H(+) [cytoplasm]. Genes: Hkdc1 or Hk3 or Hk2 or I79_006054 or Gck
- Phosphofructokinase (PFK): beta-D-fructose 6-phosphate + ATP => ADP + beta-D-fructose 1,6-bisphosphate + H(+) [cytoplasm]. Genes: Pfkl or (Pfkl and Pfkp) or (Pfkl and I79_021781) or Pfkp or (Pfkp and I79_021781) or I79_021781
- D-ribulokinase (D-ribulose) (RBK_Dr): ATP + D-ribulose => ADP + D-ribulose 5-phosphate + H(+) [cytoplasm]
- UDP-N-acetylgalactosamine diphosphorylase (UAGALDP): UTP + N-acetyl-alpha-D-galactosamine 1-phosphate + H(+) => diphosphate + UDP-N-acetyl-alpha-D-galactosamine [cytoplasm]. Genes: Uap1l1 or I79_013109
- Xylulokinase (XYLK): ATP + D-xylulose => ADP + D-xylulose 5-phosphate + H(+) [cytoplasm]. Genes: Xylb
- 5 diphosphoinositol 1 2 3 4 6 pentakisphosphate synthase (PMI12346PS): 1D-myo-inositol hexakisphosphate + ATP => ADP + 5-diphospho-1D-myo-inositol 1,2,3,4,6-pentakisphosphate [cytoplasm]. Genes: Ip6k1 or Ip6k3 or Ppip5k1 or Ppip5k2
- Inositol hexakisphosphate kinase, nuclear (MINOHPKn): 1D-myo-inositol hexakisphosphate + ATP => ADP + 5-diphospho-1D-myo-inositol 1,2,3,4,6-pentakisphosphate [nucleus]. Genes: Ip6k2 or Ip6k1 or Ip6k3
- Deoxyribokinase (DRBK): ATP + 2-deoxy-D-ribose => ADP + 2-deoxy-D-ribose 5-phosphate + H(+) [cytoplasm]. Genes: Rbks
- Fucose-1-phosphate guanylyltransferase (F1PGT): GTP + beta-L-fucose 1-phosphate + 3 H(+) <=> diphosphate + GDP-L-fucose [cytoplasm]. Genes: Fpgt
- Fucokinase (FK): alpha-L-fucose + ATP => beta-L-fucose 1-phosphate + ADP + H(+) [cytoplasm]. Genes: Fcsk
- Hexokinase (D-mannose:ATP) (HEX4): D-mannose + ATP => ADP + alpha-D-mannose 6-phosphate + H(+) [cytoplasm]. Genes: Hkdc1 or Hk3 or Hk2 or I79_006054 or Gck
- Inositol-1,4,5-trisphosphate 3-kinase (MI145PK): 1D-myo-inositol 1,4,5-trisphosphate + ATP => ADP + 1D-myo-inositol 1,3,4,5-tetrakisphosphate + H(+) [cytoplasm]. Genes: Itpkc or Itpka or Itpkb
- Inositol 1 4 5 trisphosphate 3 kinase nucleus (MI145PKn): 1D-myo-inositol 1,4,5-trisphosphate + ATP => ADP + 1D-myo-inositol 1,3,4,5-tetrakisphosphate + H(+) [nucleus]. Genes: Ipmk
- Inositol-tetrakisphosphate 1-kinase (ITKPK): 1D-myo-inositol 1,3,4-trisphosphate + ATP => ADP + 1D-myo-inositol 1,3,4,5-tetrakisphosphate + H(+) [cytoplasm]. Genes: Itpk1
- Inositol 1 3 4 5 triphosphate 6 kinase nucleus (MI1345PKn): 1D-myo-inositol 1,3,4,5-tetrakisphosphate + ATP => ADP + 1D-myo-inositol 1,3,4,5,6-pentakisphosphate + H(+) [nucleus]. Genes: Ipmk
- Sphingolipid long chain base kinase sphinganine (SLCBK1): sphinganine + ATP => sphinganine 1-phosphate + ADP + H(+) [cytoplasm]. Genes: Sphk2 or Sphk1
- Ketohexokinase (KHK): beta-D-fructose + ATP => ADP + beta-D-fructose 1-phosphate + H(+) [cytoplasm]. Genes: Khk
- Ribokinase (RBK): D-ribose + ATP + H(+) => ADP + alpha-D-ribofuranose 5-phosphate [cytoplasm]. Genes: Rbks
- N-acetylglucosamine kinase (ACGAMK): N-acetyl-D-glucosamine + ATP => ADP + N-acetyl-beta-D-glucosamine 6-phosphate + H(+) [cytoplasm]. Genes: Nagk
- ATP:cytidine 5'-phosphotransferase (CYTDK1): cytidine + ATP => CMP + ADP + H(+) [cytoplasm]. Genes: Uck1 or Uck2
- Cytidine kinase (ATP), mitochondrial (CYTDK2m): cytidine + ATP => CMP + ADP + H(+) [mitochondrion]
- Cytidine kinase (GTP) (CYTDK2): GTP + cytidine => GDP + CMP + H(+) [cytoplasm]. Genes: Uck1 or Uck2
- ADP-dependent glucokinase (GK_adp): ADP + D-glucose => D-glucose 6-phosphate + AMP + H(+) [cytoplasm]. Genes: Adpgk
- Hexokinase (D-glucose:ATP) (HEX1): D-glucose + ATP => ADP + D-glucose 6-phosphate + H(+) [cytoplasm]. Genes: Hkdc1 or Hk3 or Hk2 or I79_006054 or Gck
- Galactokinase (GALKr): alpha-D-galactose + ATP => ADP + alpha-D-galactose 1-phosphate + H(+) [cytoplasm]. Genes: Galk2 or Galk1
- N-acetylgalactosamine kinase (ACGALK): N-acetyl-D-galactosamine + ATP => ADP + N-acetyl-alpha-D-galactosamine 1-phosphate + H(+) [cytoplasm]. Genes: Galk2
- Riboflavin kinase (RBFK): ATP + 2 H(+) + riboflavin => ADP + FMN [cytoplasm]. Genes: Rfk
- FMN adenylyltransferase (FMNAT): FMN + ATP + H(+) => diphosphate + FAD [cytoplasm]. Genes: Flad1
- Deoxycytidine kinase (ADADir): ATP + 2'-deoxycytidine => ADP + H(+) + dCMP [cytoplasm]. Genes: Tk2
- Deoxycytidine kinase, mitochondrial (ATP) (DCK1m): ATP + 2'-deoxycytidine => ADP + H(+) + dCMP [mitochondrion]. Genes: Tk2
- Deoxycytidine kinase, nuclear (ATP) (DCK1n): ADP + H(+) + dCMP <=> ATP + 2'-deoxycytidine [nucleus]. Genes: Dck
- Adenylate kinase (ADK1): 2 ADP <=> AMP + ATP [cytoplasm]. Genes: Ak9 or Cmpk1 or Ak1 or Ak7 or Ak5 or Ak8 or LOC100774576
- Adenylate kinase mitochondrial (ADK1m): 2 ADP <=> AMP + ATP [mitochondrion]. Genes: Ak4 or I79_006890 or Ak3 or I79_018438
- DGTP:pyruvate 2-O-phosphotransferase, cytosol (AGPOP): H(+) + dGDP + phosphoenolpyruvate => pyruvate + dGTP [cytoplasm]
- Nicotinamide nucleotide adenylyltransferase mitochondrial (NMNATm): diphosphate + NAD(+) <=> ATP + H(+) + beta-nicotinamide D-ribonucleotide [mitochondrion]. Genes: Nmnat3
- Nicotinamide-nucleotide adenylyltransferase (NMNATn): ATP + H(+) + beta-nicotinamide D-ribonucleotide => diphosphate + NAD(+) [nucleus]. Genes: Nmnat1
- ATP:pantothenate 4-phosphotransferase Pantothenate and CoA biosynthesis (r0679): ATP + N-[(R)-pantothenoyl]-L-cysteine => ADP + H(+) + N-[(R)-4-phosphopantothenoyl]-L-cysteine [cytoplasm]
- ATP:pantothenate 4-phosphotransferase Pantothenate and CoA biosynthesis (r0680): ADP + H(+) + N-[(R)-4-phosphopantothenoyl]-L-cysteine <=> ATP + N-[(R)-pantothenoyl]-L-cysteine [mitochondrion]
- ATP:pantetheine 4'-phosphotransferase (APNPT): ATP + (R)-pantetheine => ADP + H(+) + (R)-4'-phosphopantetheine [cytoplasm]
- ATP:pantothenate 4-phosphotransferase Pantothenate and CoA biosynthesis (r0579): ATP + (R)-pantetheine => ADP + H(+) + (R)-4'-phosphopantetheine [mitochondrion]
- Deoxyadenylate kinase (DADK): ADP + dADP <=> ATP + dAMP [cytoplasm]. Genes: Ak9 or Cmpk1 or Ak1 or Ak7 or Ak5 or Ak8
- Nucleoside-diphosphate kinase (ATP:dGDP) (NDPK5): ADP + dGTP <=> ATP + dGDP [cytoplasm]. Genes: Ak9 or Cmpk1 or Ak1 or Ak7 or Ak5 or Nme7 or Ak8 or Nme5 or (LOC100765627 and LOC100765914) or Nme3 or Nme6
- Nucleoside-diphosphate kinase (ATP:dGDP), mitochondrial (NDPK5m): ADP + dGTP <=> ATP + dGDP [mitochondrion]. Genes: Nme4
- Nucleoside-diphosphate kinase (ATP:dGDP), nuclear (NDPK5n): ADP + dGTP <=> ATP + dGDP [nucleus]. Genes: LOC100765627 and LOC100765914
- Choline kinase (CHOLK): ATP + choline => ADP + H(+) + phosphocholine [cytoplasm]. Genes: 100755018 or Chkb
- ATP Creatine kinase (c) (CKc_cho): ADP + H(+) + N-phosphocreatine <=> ATP + creatine [cytoplasm]. Genes: Ckm or (Ckm and Ckb) or Ckb
- ATP Creatine kinase (CK_cho): ADP + H(+) + N-phosphocreatine <=> ATP + creatine [mitochondrion]. Genes: Ckmt2 or Ckmt1b
- Cytidylate kinase (dCMP) (CYTK2): ADP + dCDP <=> ATP + dCMP [cytoplasm]. Genes: Ak9 or Cmpk1 or Ak7 or Ak8
- Cytidylate kinase (dCMP),mitochondrial (CYTK2m): ADP + dCDP <=> ATP + dCMP [mitochondrion]. Genes: Cmpk2
- Cytidylate kinase (dCMP),nuclear (CYTK2n): ADP + dCDP <=> ATP + dCMP [nucleus]. Genes: Ak9 or Cmpk1 or Ak8 or Ak6
- Deoxyadenosine kinase (DADNK): ATP + 2'-deoxyadenosine => ADP + H(+) + dAMP [cytoplasm]. Genes: Adk
- Deoxyadenosine kinase, nuclear (DADNKn): ATP + 2'-deoxyadenosine => ADP + H(+) + dAMP [nucleus]. Genes: Adk
- DATP:pyruvate O2-phosphotransferase Purine metabolism (r0280): H(+) + dADP + phosphoenolpyruvate => pyruvate + dATP [cytoplasm]
- Dihydroxyacetone kinase (DHAK): ATP + dihydroxyacetone => ADP + H(+) + dihydroxyacetone phosphate [cytoplasm]. Genes: Tkfc
- Dolichol kinase (DOLK): CTP + Dolichol => CDP + Dolichol phosphate [cytoplasm]. Genes: Dolk
- DTMP kinase (DTMPK): ADP + dTDP <=> ATP + dTMP [cytoplasm]. Genes: Dtymk
- DTMP kinase in mitochondria (DTMPKm): ATP + dTMP => ADP + dTDP [mitochondrion]
- Deoxyuridine kinase (ATP:Deoxyuridine) (DURIK1): ATP + 2'-deoxyuridine => ADP + H(+) + dUMP [cytoplasm]. Genes: I79_004774 or Tk2
- Deoxyuridine kinase (ATP:Deoxyuridine), mitochondrial (DURIK1m): ATP + 2'-deoxyuridine => ADP + H(+) + dUMP [mitochondrion]. Genes: Tk2
- Ethanolamine kinase (ETHAK): ATP + ethanolamine => ADP + phosphoethanolamine + H(+) [cytoplasm]. Genes: 100755018 or Etnk1 or Etnk2 or Chkb

Group: Transferases: transferring phosphorus-containing groups (EC 2.7)
